A KEGG organism pathway
Organism: Streptomyces qaidamensis (Prokaryotes > Bacteria > Actinomycetota > Streptomyces)
Projected from a reference pathway through KEGG orthologs, so not all of it need apply to this organism.

[Reactions]
  UDP-glucose <=> UDP-glucuronate. UDP-glucose + H2O + 2 NAD+ <=> UDP-glucuronate + 2 NADH + 2 H+ (R00286, EC 1.1.1.22). Catalysed by UDPglucose 6-dehydrogenase: A4E84_16035.
  D-Xylulose <=> D-Xylulose 5-phosphate. ATP + D-Xylulose <=> ADP + D-Xylulose 5-phosphate (R01639, EC 2.7.1.17). Catalysed by xylulokinase: A4E84_05840, A4E84_12885.
  Pectin => Pectate. Pectin + n H2O <=> n Methanol + Pectate (R02362, EC 3.1.1.11). Catalysed by pectinesterase: A4E84_09525, A4E84_09545, A4E84_18660.
  D-Glucose 1-phosphate => UDP-glucose. UTP + D-Glucose 1-phosphate <=> Diphosphate + UDP-glucose (R00289, EC 2.7.7.9). Catalysed by UTP--glucose-1-phosphate uridylyltransferase: A4E84_16750.
  L-Xylulose <=> L-Xylulose 1-phosphate. ATP + L-Xylulose <=> ADP + L-Xylulose 1-phosphate (R01902, EC 2.7.1.5). Catalysed by rhamnulokinase: A4E84_37420.
  L-Xylulose <=> L-Lyxose (R01906, EC 5.3.1.-). Catalysed by L-rhamnose isomerase / sugar isomerase: A4E84_37430.
  D-Xylose <=> D-Xylulose (R01432, EC 5.3.1.5). Catalysed by xylose isomerase: A4E84_05835.
  Xylitol => D-Xylose. Xylitol + Oxygen <=> D-Xylose + Hydrogen peroxide (R07152, EC 1.1.3.41). Catalysed by alditol oxidase: A4E84_31690.
  Pectate => 4-(4-Deoxy-alpha-D-gluc-4-enuronosyl)-D-galacturonate. Pectate <=> 4-(4-Deoxy-alpha-D-gluc-4-enuronosyl)-D-galacturonate + Pectate (R02361, EC 4.2.2.2). Catalysed by pectate lyase: A4E84_08330, A4E84_09515, A4E84_09530, A4E84_09565; pectate lyase: A4E84_05215, A4E84_09495.
  D-Ribulose 5-phosphate <=> D-Xylulose 5-phosphate (R01529, EC 5.1.3.1). Catalysed by ribulose-phosphate 3-epimerase: A4E84_07200.
  D-Ribitol 5-phosphate <=> D-Ribulose 5-phosphate. D-Ribitol 5-phosphate + NADP+ <=> D-Ribulose 5-phosphate + NADPH + H+ (R01525, EC 1.1.1.405). Catalysed by ribitol-5-phosphate 2-dehydrogenase (NADP+) / D-ribitol-5-phosphate cytidylyltransferase: A4E84_13575.
  D-Ribulose <=> D-Ribulose 5-phosphate. ATP + D-Ribulose <=> ADP + D-Ribulose 5-phosphate (R01526, EC 2.7.1.47). Catalysed by D-ribulokinase: A4E84_13845.
  D-Ribulose 1-phosphate <=> Glycerone phosphate + Glycolaldehyde (R12696, EC 4.1.2.17). Catalysed by L-fuculose-phosphate aldolase: A4E84_09305.
  D-Ribitol 5-phosphate <=> CDP-ribitol. CTP + D-Ribitol 5-phosphate <=> Diphosphate + CDP-ribitol (R02921, EC 2.7.7.40). Catalysed by ribitol-5-phosphate 2-dehydrogenase (NADP+) / D-ribitol-5-phosphate cytidylyltransferase: A4E84_13575.

Name of this pathway: Pentose and glucuronate interconversions - Streptomyces qaidamensis
KEGG pathway stsi00040
Class: Metabolism > Carbohydrate metabolism
